Aminobenzoate degradation - Natronococcus occultus
KEGG pathway nou00627
Organism: Natronococcus occultus (Prokaryotes > Archaea > Methanobacteriota > Natronococcus)
Derived from the reference map by orthology, which does not show that the pathway is active here.
Class: Metabolism > Xenobiotics biodegradation and metabolism

## Reactions
- Anthranilate => Anthraniloyl-CoA. ATP + Anthranilate + CoA <=> AMP + Diphosphate + Anthraniloyl-CoA (R00982, EC 6.2.1.32). Catalysed by 2-aminobenzoate-CoA ligase: Natoc_0740.
- Benzoyl phosphate => Benzoate. Benzoyl phosphate + H2O <=> Benzoate + Orthophosphate (R01421, EC 3.6.1.7). Catalysed by acylphosphatase: Natoc_1362.
- 4-Hydroxyphenylglyoxylate => 4-Hydroxybenzaldehyde. 4-Hydroxyphenylglyoxylate <=> 4-Hydroxybenzaldehyde + CO2 (R02672, EC 4.1.1.7). Catalysed by benzoylformate decarboxylase: Natoc_3652.
- alpha-Oxo-benzeneacetic acid => Benzaldehyde. alpha-Oxo-benzeneacetic acid <=> Benzaldehyde + CO2 (R01764, EC 4.1.1.7). Catalysed by benzoylformate decarboxylase: Natoc_3652.
- Benzamide => Benzoate. Benzamide + H2O <=> Benzoate + Ammonia (R05590, EC 3.5.1.4). Catalysed by amidase: Natoc_0309, Natoc_0588, Natoc_0755, Natoc_1216, Natoc_1891, Natoc_2013, Natoc_2312, Natoc_4130.
